Organism: Neisseria weaveri. Proteins placed by automatic annotation (unreviewed entries).

Member: 4-hydroxybenzoate polyprenyltransferase (EC 2.5.1.39). Genes: ubiA (NCTC12742_01588, A0A3S5B5L7)
  all-trans-octaprenyl diphosphate + 4-hydroxybenzoate = 4-hydroxy-3-(all-trans-octaprenyl)benzoate + diphosphate [RHEA:27782]
Member: 2-methoxy-6-polyprenyl-1,4-benzoquinol methylase (EC 2.1.1.201); demethylmenaquinone methyltransferase (EC 2.1.1.163). Genes: ubiE (NCTC12742_01831, A0A3S5B606)
  a 2-methoxy-6-(all-trans-polyprenyl)benzene-1,4-diol + S-adenosyl-L-methionine = a 5-methoxy-2-methyl-3-(all-trans-polyprenyl)benzene-1,4-diol + S-adenosyl-L-homocysteine + H(+) [RHEA:28286]
  a 2-demethylmenaquinol + S-adenosyl-L-methionine = a menaquinol + S-adenosyl-L-homocysteine + H(+) [RHEA:42640]
Member: 4-hydroxy-3-polyprenylbenzoate decarboxylase (EC 4.1.1.98). Genes: ubiD (NCTC12742_01547, A0A448VPC0)
  a 4-hydroxy-3-(all-trans-polyprenyl)benzoate + H(+) = a 2-(all-trans-polyprenyl)phenol + CO2 [RHEA:41680]
Member: 3-demethylubiquinol 3-O-methyltransferase (EC 2.1.1.64); 2-polyprenyl-6-hydroxyphenol methylase (EC 2.1.1.222). Genes: ubiG (NCTC12742_01243, A0A448VNK4)
  a 3-demethylubiquinol + S-adenosyl-L-methionine = a ubiquinol + S-adenosyl-L-homocysteine + H(+) [RHEA:44380]
  a 3-(all-trans-polyprenyl)benzene-1,2-diol + S-adenosyl-L-methionine = a 2-methoxy-6-(all-trans-polyprenyl)phenol + S-adenosyl-L-homocysteine + H(+) [RHEA:31411]
Other members. Genes: yqiC (NCTC12742_01610, A0A3S4ZA54), ubiF (NCTC12742_02049, A0A3S5B6B3), ubiH_1 (NCTC12742_00899, A0A448VM51), ubiB (NCTC12742_01454, A0A448VP27), ubiH_2 (NCTC12742_02051, A0A448VQU4)

Pathway: ubiquinone biosynthesis (cofactor biosynthesis) in Neisseria weaveri.
